DTTP biosynthesis in Dehalogenimonas formicexedens

Class: Pyrimidine metabolism. Proteins placed by automatic annotation (unreviewed entries).

Member: thymidylate synthase (FAD) (EC 2.1.1.148). Genes: thyX (Dform_00406, A0A1P8F5K1)
  dUMP + (6R)-5,10-methylene-5,6,7,8-tetrahydrofolate + NADPH + H(+) = dTMP + (6S)-5,6,7,8-tetrahydrofolate + NADP(+) [RHEA:29043]
